Coenzyme A biosynthesis in Sphingobium wenxiniae

Class: Cofactor biosynthesis. Proteins placed by automatic annotation (unreviewed entries).

Sub-pathway: CoA from (R)-pantothenate
Step 1 of 5: pantothenate kinase (EC 2.7.1.33). Genes: coaX (ATN00_16730, A0A0S3F1X9), coaX (IQ35_01200, A0A562KL27)
  (R)-pantothenate + ATP = (R)-4'-phosphopantothenate + ADP + H(+) [RHEA:16373]
Step 3 of 5: phosphopantothenoylcysteine decarboxylase (EC 4.1.1.36); phosphopantothenate--cysteine ligase (CTP) (EC 6.3.2.5). Genes: coaBC (ATN00_00035, A0A0S3EU81), coaBC (IQ35_02461, A0A562KBK6)
  N-[(R)-4-phosphopantothenoyl]-L-cysteine + H(+) = (R)-4'-phosphopantetheine + CO2 [RHEA:16793]
  (R)-4'-phosphopantothenate + L-cysteine + CTP = N-[(R)-4-phosphopantothenoyl]-L-cysteine + CMP + diphosphate + H(+) [RHEA:19397]
Step 4 of 5: pantetheine-phosphate adenylyltransferase (EC 2.7.7.3). Genes: coaD (ATN00_08715, A0A0S3EY76), coaD (IQ35_01263, A0A562KI09)
  (R)-4'-phosphopantetheine + ATP + H(+) = 3'-dephospho-CoA + diphosphate [RHEA:19801]
Step 5 of 5: dephospho-CoA kinase (EC 2.7.1.24). Genes: coaE (ATN00_03645, A0A0S3EVS8), coaE (IQ35_02942, A0A562K8T6)
  3'-dephospho-CoA + ATP = ADP + CoA + H(+) [RHEA:18245]
